Guanine degradation in Geodermatophilus dictyosporus

Class: Purine metabolism. Proteins placed by automatic annotation (unreviewed entries).

Other members. Genes: SAMN05660464_0556 (A0A1I5J9M6)
